# Phytohormone action > auxin > transport > polar auxin transport system > regulatory protein (BIG)

Organism: Cucumis sativus
Source: MapMan bin assignment (MapMan store resource 536)

Genes assigned to this bin (1):
- csav3_5g038720

Identifier: 11.2.4.1.3
Parent bin: Phytohormone action > auxin > transport > polar auxin transport system
